Pathway: Cutin, suberine and wax biosynthesis - Nicotiana tabacum (common tobacco)
KEGG pathway nta00073
Organism: Nicotiana tabacum (common tobacco) (Eukaryotes > Plants > Eudicots > Nightshade family)
Genes are placed on KEGG's reference pathway by orthology. The organism may not use every step.
Class: Metabolism > Lipid metabolism

Reactions
* Long-chain aldehyde => Alkane. Long-chain aldehyde <=> Alkane + CO (R09466, EC 4.1.99.5). Catalysed by aldehyde decarbonylase: 107759567, 107773304, 107774629, 107778616, 107785373, 107800178, 107801545, 107809310, 107817101, 107821267, 107823602.
* Hexadecanoic acid => 16-Hydroxypalmitate. Hexadecanoic acid + [Reduced NADPH---hemoprotein reductase] + Oxygen <=> 16-Hydroxypalmitate + [Oxidized NADPH---hemoprotein reductase] + H2O (R09451, EC 1.14.14.80, 1.14.-.-). Catalysed by fatty acid omega-hydroxylase: 107787094, 107788811, 107827543; long-chain fatty acid omega-monooxygenase: 107791425, 107809664.
* Feruloyl-CoA + 16-Hydroxypalmitate => 16-Feruloyloxypalmitate. Feruloyl-CoA + 16-Hydroxypalmitate <=> CoA + 16-Feruloyloxypalmitate (R09106, EC 2.3.1.188). Catalysed by omega-hydroxypalmitate O-feruloyl transferase: 107787984, 107789641, 107803922, 107809372, 107809740.
* 16-Hydroxypalmitate <=> 16-Oxopalmitate (R09448, EC 1.1.-.-). Catalysed by fatty acid omega-hydroxy dehydrogenase: 107787320, 107810756.
* 16-Hydroxypalmitate => 10,16-Dihydroxyhexadecanoic acid. 16-Hydroxypalmitate + NADPH + Oxygen + H+ <=> 10,16-Dihydroxyhexadecanoic acid + NADP+ + H2O (R09460, EC 1.14.-.-). Catalysed by cytochrome P450 family 77 subfamily A: 107761143, 107764015, 107777970, 107786159, 107788916, 107826868, 107832671.
* (9Z)-Octadecenoic acid => 18-Hydroxyoleate. (9Z)-Octadecenoic acid + [Reduced NADPH---hemoprotein reductase] + Oxygen <=> 18-Hydroxyoleate + [Oxidized NADPH---hemoprotein reductase] + H2O (R09452, EC 1.14.14.80). Catalysed by long-chain fatty acid omega-monooxygenase: 107762865, 107793147; long-chain fatty acid omega-monooxygenase: 107791425, 107809664.
* 18-Hydroxyoleate <=> 18-Oxooleate (R09455, EC 1.1.-.-). Catalysed by fatty acid omega-hydroxy dehydrogenase: 107787320, 107810756.
* 18-Hydroxyoleate => 9,10-Epoxy-18-hydroxystearate. 18-Hydroxyoleate + Lipid hydroperoxide <=> 9,10-Epoxy-18-hydroxystearate + Alcohol (R09463, EC 1.11.2.3). Catalysed by peroxygenase: 107762987, 107765104, 107766278, 107780594, 107783728, 107791178, 107791606, 107793174, 107808920, 107817909, 107821312, 107831041.
* Docosanoic acid => 22-Hydroxydocosanoate. Docosanoic acid + NADPH + Oxygen + H+ <=> 22-Hydroxydocosanoate + NADP+ + H2O (R09454, EC 1.14.-.-). Catalysed by fatty acid omega-hydroxylase: 107768511, 107820146.
* 22-Hydroxydocosanoate <=> 22-Oxodocosanoate (R09456, EC 1.1.-.-). Catalysed by fatty acid omega-hydroxy dehydrogenase: 107787320, 107810756.
* (9Z)-Octadecenoic acid => 9,10-Epoxystearate. (9Z)-Octadecenoic acid + Lipid hydroperoxide <=> 9,10-Epoxystearate + Alcohol (R09462, EC 1.11.2.3). Catalysed by peroxygenase: 107762987, 107765104, 107766278, 107780594, 107783728, 107791178, 107791606, 107793174, 107808920, 107817909, 107821312, 107831041.
* 9,10-Epoxystearate => 9,10-Epoxy-18-hydroxystearate. 9,10-Epoxystearate + NADPH + Oxygen + H+ <=> 9,10-Epoxy-18-hydroxystearate + NADP+ + H2O (R09453, EC 1.14.-.-). Catalysed by fatty acid omega-hydroxylase: 107767256, 107767536, 107767688, 107780641, 107786475, CYP94A4 (107794387), 107803887, 107811218, CYP94A5 (107812066), 142176629, 142176630.
* Long-chain acyl-CoA <=> Wax ester (R09474, EC 2.3.1.20). Catalysed by diacylglycerol/phytol O-acyltransferase: 107787845, 107795618, 107808813, 107831099.
* Long-chain acyl-CoA => Long-chain alcohol. Long-chain acyl-CoA + 2 NADPH + 2 H+ <=> Long-chain alcohol + 2 NADP+ + CoA (R10104, EC 1.2.1.84). Catalysed by alcohol-forming fatty acyl-CoA reductase: 107765773, 107765839, 107768885, 107770654, 107778453, 107783481, 107786896, 107786897, 107794590, 107797429, 107813850, 107818277, 107822380, 107826417, 107829994.
